Organism: Thermaerobacter subterraneus DSM 13965. Proteins placed by automatic annotation (unreviewed entries).

Sub-pathway: L-proline from L-glutamate 5-semialdehyde
Step 1 of 1: pyrroline-5-carboxylate reductase (EC 1.5.1.2). Genes: proC (ThesuDRAFT_01428, K6Q3L0)
  L-proline + NAD(+) = (S)-1-pyrroline-5-carboxylate + NADH + 2 H(+) [RHEA:14105]
  L-proline + NADP(+) = (S)-1-pyrroline-5-carboxylate + NADPH + 2 H(+) [RHEA:14109]

Pathway: L-proline biosynthesis (amino-acid biosynthesis) in Thermaerobacter subterraneus DSM 13965.
